Organism: Tabrizicola piscis K13M18, genome GCF_003940805.1 (Alphaproteobacteria); 19 of 24 orthologous groups of one pathway present.

- CysG, Uroporphyrinogen-III C-methyltransferase (COG0007; EC 2.1.1.107): EI545_RS01300 (WP_125323786.1, 252 aa), EI545_RS12825 (WP_125325833.1, 242 aa)
  uroporphyrinogen III + 2 S-adenosyl-L-methionine = precorrin-2 + 2 S-adenosyl-L-homocysteine + H(+)
- CobF, Precorrin-2 methylase (COG2243; EC 2.1.1.130): EI545_RS12790 (WP_216842444.1, 249 aa), EI545_RS12835 (WP_125325835.1, 248 aa)
  precorrin-2 + S-adenosyl-L-methionine = precorrin-3A + S-adenosyl-L-homocysteine + H(+)
- CobJ, Precorrin-3B methylase (COG1010; EC 2.1.1.131): EI545_RS12795 (WP_125325828.1, 244 aa)
  precorrin-3B + S-adenosyl-L-methionine = precorrin-4 + S-adenosyl-L-homocysteine + 3 H(+)
- CobM, Precorrin-4 methylase (COG2875; EC 2.1.1.133;EC 2.1.1.271): EI545_RS12815 (WP_125325831.1, 261 aa)
  precorrin-4 + S-adenosyl-L-methionine = precorrin-5 + S-adenosyl-L-homocysteine; Co-precorrin-4 + S-adenosyl-L-methionine = Co-precorrin-5A + S-adenosyl-L-homocysteine + H(+)
- CobK, Precorrin-6x reductase (COG2099; EC 1.3.1.54): EI545_RS12800 (WP_125325829.1, 242 aa)
  precorrin-6B + NADP(+) = precorrin-6A + NADPH + 2 H(+)
- CobL, Precorrin-6B methylase 1 (COG2241; EC 2.1.1.132): EI545_RS12805 (WP_125325830.1, 392 aa)
  precorrin-6B + 2 S-adenosyl-L-methionine = precorrin-8X + 2 S-adenosyl-L-homocysteine + CO2 + 3 H(+)
- CobL, Precorrin-6B methylase 2 (COG2242; EC 2.1.1.132): EI545_RS12805 (WP_125325830.1, 392 aa)
  precorrin-6B + 2 S-adenosyl-L-methionine = precorrin-8X + 2 S-adenosyl-L-homocysteine + CO2 + 3 H(+)
- CobH, Precorrin-8X methylmutase CbiC/CobH (COG2082; EC 5.4.99.61): EI545_RS12785 (WP_125325827.1, 209 aa)
  precorrin-8X + 3 H(+) = hydrogenobyrinate
- CobB, Cobyrinic acid a,c-diamide synthase (COG1797; EC 6.3.5.9;EC6.3.5.11): EI545_RS12820 (WP_125325832.1, 444 aa)
  hydrogenobyrinate + 2 L-glutamine + 2 ATP + 2 H2O = hydrogenobyrinate a,c-diamide + 2 L-glutamate + 2 ADP + 2 phosphate + 2 H(+); cob(II)yrinate + 2 L-glutamine + 2 ATP + 2 H2O = cob(II)yrinate a,c diamide + 2 L-glutamate + 2 ADP + 2 phosphate + 2 H(+)
- CobN, Cobalamin biosynthesis protein CobN, Mg-chelatase (COG1429; EC 6.6.1.2): EI545_RS12775 (WP_245990002.1, 1139 aa), EI545_RS18825 (WP_125327715.1, 1192 aa)
  hydrogenobyrinate a,c-diamide + Co(2+) + ATP + H2O = cob(II)yrinate a,c diamide + ADP + phosphate + 5 H(+)
- CobT2, Cobalamin biosynthesis cobaltochelatase CobT subunit (COG4547; EC 6.6.1.2): EI545_RS18270 (WP_125326789.1, 622 aa)
  hydrogenobyrinate a,c-diamide + Co(2+) + ATP + H2O = cob(II)yrinate a,c diamide + ADP + phosphate + 5 H(+)
- BtuR, ATP:corrinoid adenosyltransferase (COG2109; EC 2.5.1.17): EI545_RS12760 (WP_125325823.1, 210 aa)
  (1) 2 cob(II)alamin + reduced [electron-transfer flavoprotein] + 2 ATP = 2 adenosylcob(III)alamin + 2 triphosphate + oxidized [electron-transfer flavoprotein] + 3 H(+). (2) 2 cob(II)yrinate a,c diamide + reduced [electron-transfer flavoprotein] + 2 ATP = 2 adenosylcob(III)yrinate a,c-diamide + 2 triphosphate + oxidized [electron-transfer flavoprotein] + 3 H(+)
- PduO, Cob(II)alamin adenosyltransferase (COG2096; EC 2.5.1.17): EI545_RS08210 (WP_125325022.1, 190 aa)
  (1) 2 cob(II)alamin + reduced [electron-transfer flavoprotein] + 2 ATP = 2 adenosylcob(III)alamin + 2 triphosphate + oxidized [electron-transfer flavoprotein] + 3 H(+). (2) 2 cob(II)yrinate a,c diamide + reduced [electron-transfer flavoprotein] + 2 ATP = 2 adenosylcob(III)yrinate a,c-diamide + 2 triphosphate + oxidized [electron-transfer flavoprotein] + 3 H(+)
- CobQ, Cobyric acid synthase (COG1492; EC 6.3.5.10): EI545_RS12750 (WP_125325821.1, 480 aa)
  adenosylcob(III)yrinate a,c-diamide + 4 L-glutamine + 4 ATP + 4 H2O = adenosylcob(III)yrate + 4 L-glutamate + 4 ADP + 4 phosphate + 4 H(+)
- CbiB, Cobalamin biosynthesis protein CobD/CbiB (COG1270; EC 6.3.1.10): EI545_RS08435 (WP_125325062.1, 299 aa)
  (1) (R)-1-aminopropan-2-yl phosphate + adenosylcob(III)yrate + ATP = adenosylcob(III)inamide phosphate + ADP + phosphate + H(+). (2) (R)-1-aminopropan-2-ol + adenosylcob(III)yrate + ATP = adenosylcob(III)inamide + ADP + phosphate + H(+)
- CobU, Adenosyl cobinamide kinase/adenosyl cobinamide phosphate guanylyltransferase (COG2087; EC 2.7.7.62;EC 2.7.1.156): EI545_RS14000 (WP_125326045.1, 181 aa)
  adenosylcob(III)inamide phosphate + GTP + H(+) = adenosylcob(III)inamide-GDP + diphosphate; (1) adenosylcob(III)inamide + GTP = adenosylcob(III)inamide phosphate + GDP + H(+). (2) adenosylcob(III)inamide + ATP = adenosylcob(III)inamide phosphate + ADP + H(+)
- CobS, Cobalamin synthase CobS (adenosylcobinamide-GDP ribazoletransferase) (COG0368; EC 2.7.8.26): EI545_RS16490 (WP_245990134.1, 252 aa)
  (1) alpha-ribazole + adenosylcob(III)inamide-GDP = adenosylcob(III)alamin + GMP + H(+). (2) alpha-ribazole 5'-phosphate + adenosylcob(III)inamide-GDP = adenosylcob(III)alamin 5'-phosphate + GMP + H(+)
- SirB, Sirohydrochlorin ferrochelatase (COG2138; EC 4.99.1.3): EI545_RS14660 (WP_125326160.1, 238 aa)
  (1) Co-sirohydrochlorin + 2 H(+) = sirohydrochlorin + Co(2+). (2) Co-precorrin-2 + 3 H(+) = precorrin-2 + Co(2+)
- CobT, NaMN:DMB phosphoribosyltransferase (COG2038; EC 2.4.2.21): EI545_RS16485 (WP_125326473.1, 335 aa)
  5,6-dimethylbenzimidazole + nicotinate beta-D-ribonucleotide = alpha-ribazole 5'-phosphate + nicotinate + H(+)
Not found in this genome: CobY (COG2266), CbiK (COG4822), CbiG (COG2073), CbiD (COG1903), CbiZ (COG1865)

Pathway or system: Cobalamine/B12 biosynthesis.
